# CD244
Organism: Bos taurus

Ligands in cell-cell communication lists:
1. CD48: listed by ConnectomeDB2025; inferred from the human pair; PMID 15870174